Complex: Predicted complex SLAMF8-ULBP3
Organism: Homo sapiens
Complex Portal accession: CPX-11496

Components:
1. ULBP3 (UL16-binding protein 3, UniProt Q9BZM4)
2. SLAMF8 (SLAM family member 8, UniProt Q9P0V8)

hu.MAP: huMAP3_06838.1
Evidence: machine learning method evidence used in automatic assertion (ECO:0008004)